Protein translocation > chloroplast > inner envelope TIC translocation system > AAA-ATPase motor complex
Secale cereale, MapMan bin assignment (PLAZA 5.0)

Identifier: 23.1.3.4
Parent bin: Protein translocation > chloroplast > inner envelope TIC translocation system
Child terms with annotated genes: Protein translocation > chloroplast > inner envelope TIC translocation system > AAA-ATPase motor complex > FtsH12-FtsHi subcomplex (2); Protein translocation > chloroplast > inner envelope TIC translocation system > AAA-ATPase motor complex > malate dehydrogenase component (2)

Protein translocation > chloroplast > inner envelope TIC translocation system > AAA-ATPase motor complex > FtsH12-FtsHi subcomplex (2):
GWHGASIY009156 GWHGASIY009216

Protein translocation > chloroplast > inner envelope TIC translocation system > AAA-ATPase motor complex > malate dehydrogenase component (2):
GWHGASIY004797 GWHGASIY040302
